Organism: Pararhizobium antarcticum. Proteins placed by automatic annotation (unreviewed entries).

Sub-pathway: 5-aminolevulinate from glycine
Step 1 of 1: 5-aminolevulinate synthase (EC 2.3.1.37). Genes: AX760_25650 (A0A657LW98)
  succinyl-CoA + glycine + H(+) = 5-aminolevulinate + CO2 + CoA [RHEA:12921]

Sub-pathway: coproporphyrinogen-III from 5-aminolevulinate
Step 1 of 4: porphobilinogen synthase (EC 4.2.1.24). Genes: AX760_09850 (A0A657LZB0)
  2 5-aminolevulinate = porphobilinogen + 2 H2O + H(+) [RHEA:24064]
Step 2 of 4: hydroxymethylbilane synthase (EC 2.5.1.61). Genes: hemC (AX760_12245, A0A657LW68)
  4 porphobilinogen + H2O = hydroxymethylbilane + 4 NH4(+) [RHEA:13185]
Step 3 of 4: uroporphyrinogen-III synthase (EC 4.2.1.75). Genes: AX760_12240 (A0A657LXW9)
  hydroxymethylbilane = uroporphyrinogen III + H2O [RHEA:18965]
Step 4 of 4: uroporphyrinogen decarboxylase (EC 4.1.1.37). Genes: hemE (AX760_06655, A0A657LMZ4)
  uroporphyrinogen III + 4 H(+) = coproporphyrinogen III + 4 CO2 [RHEA:19865]

Sub-pathway: protoporphyrinogen-IX from coproporphyrinogen-III (AdoMet route)
Step 1 of 1: coproporphyrinogen dehydrogenase (EC 1.3.98.3). Genes: AX760_04555 (A0A657LUU1)
  coproporphyrinogen III + 2 S-adenosyl-L-methionine = protoporphyrinogen IX + 2 5'-deoxyadenosine + 2 L-methionine + 2 CO2 [RHEA:15425]

Sub-pathway: protoporphyrinogen-IX from coproporphyrinogen-III (O2 route)
Step 1 of 1: coproporphyrinogen oxidase (EC 1.3.3.3). Genes: hemF (AX760_05275, A0A657LNY1)
  coproporphyrinogen III + O2 + 2 H(+) = protoporphyrinogen IX + 2 CO2 + 2 H2O [RHEA:18257]

Sub-pathway: protoporphyrin-IX from protoporphyrinogen-IX
Step 1 of 1. Genes: AX760_06660 (A0A657LLI7)
  protoporphyrinogen IX + 3 A = protoporphyrin IX + 3 AH2 [RHEA:62000]

Pathway: protoporphyrin-IX biosynthesis (porphyrin-containing compound metabolism) in Pararhizobium antarcticum.
